Protoporphyrin-IX biosynthesis in Mesobacillus persicus

Class: Porphyrin-containing compound metabolism. Proteins placed by automatic annotation (unreviewed entries).

Sub-pathway: 5-aminolevulinate from L-glutamyl-tRNA(Glu)
Step 1 of 2: glutamyl-tRNA reductase (EC 1.2.1.70). Genes: hemA (SAMN05192533_102233, A0A1H7XJD9)
  (S)-4-amino-5-oxopentanoate + tRNA(Glu) + NADP(+) = L-glutamyl-tRNA(Glu) + NADPH + H(+) [RHEA:12344]
Step 2 of 2: glutamate-1-semialdehyde 2,1-aminomutase (EC 5.4.3.8). Genes: hemL (SAMN05192533_102228, A0A1H7XIM9), hemL (SAMN05192533_12440, A0A1H8K3W4)
  (S)-4-amino-5-oxopentanoate = 5-aminolevulinate [RHEA:14265]

Sub-pathway: coproporphyrinogen-III from 5-aminolevulinate
Step 1 of 4: porphobilinogen synthase (EC 4.2.1.24). Genes: SAMN05192533_102229 (A0A1H7XIC4)
  2 5-aminolevulinate = porphobilinogen + 2 H2O + H(+) [RHEA:24064]
Step 3 of 4: uroporphyrinogen-III synthase (EC 4.2.1.75). Genes: SAMN05192533_102230 (A0A1H7XIF4)
  hydroxymethylbilane = uroporphyrinogen III + H2O [RHEA:18965]
Step 4 of 4: uroporphyrinogen decarboxylase (EC 4.1.1.37). Genes: hemE (SAMN05192533_109102, A0A1H8E111)
  uroporphyrinogen III + 4 H(+) = coproporphyrinogen III + 4 CO2 [RHEA:19865]
